Pathway: SNARE interactions in vesicular transport - Polistes canadensis
KEGG pathway pcf04130
Organism: Polistes canadensis (Eukaryotes > Animals > Insects > Hymenoptera)
Derived from the reference map by orthology, which does not show that the pathway is active here.
Class: Genetic Information Processing > Folding, sorting and degradation

Interactions and regulation (reference wiring, genes placed by orthology):
  Key: -> activation, -| inhibition, => induced expression, =| repressed expression, --- binding, -+- dissociation, ..> indirect effect, -/- lost interaction, ... state change.
  106793454 [VAMP4] -> 106789196 [STX1A]/106787774 [STX1B_2_3]
  106793454 [VAMP4] -> Syx16
  Ykt6 -> the complex of Syx8 + Syx7
  Bet1 -> the complex of Sec22 + Membrin + Syx5
  Sec22 -> the complex of Sec20 + Use1 + Syx18

Genes:
  106789196: syntaxin 1A [K04560]
  106787774: syntaxin 1B/2/3 [K08486]
  Syx7 (106786632): syntaxin 7 [K08488]
  Syx16 (106787839): syntaxin 16 [K08489]
  Syx5 (106791469): syntaxin 5 [K08490]
  Syx17 (106785528): syntaxin 17 [K08491]
  Syx18 (106790898): syntaxin 18 [K08492]
  Gos28 (106791653): Golgi SNAP receptor complex member 1 [K08495]
  Membrin (106791832): Golgi SNAP receptor complex member 2 [K08496]
  Sec20 (106791563): protein transport protein SEC20 [K08497]
  Syx8 (106788775): syntaxin 8 [K08501]
  Bet1 (106784669): blocked early in transport 1 [K08504]
  Use1 (106783645): unconventional SNARE in the endoplasmic reticulum protein 1 [K08507]
  Snap29 (106785694): synaptosomal-associated protein 29 [K08509]
  106793454: vesicle-associated membrane protein 4 [K08513]
  Ykt6 (106788405): synaptobrevin homolog YKT6 [K08516]
  Sec22 (106787717): vesicle transport protein SEC22 [K08517]
